Molybdopterin biosynthesis in Citrobacter telavivensis

Class: Cofactor biosynthesis. Proteins placed by automatic annotation (unreviewed entries).

Member: molybdopterin synthase (EC 2.8.1.12). Genes: moaE (GBB84_01055, A0A6L5E2C2)
  2 [molybdopterin-synthase sulfur-carrier protein]-C-terminal-Gly-aminoethanethioate + cyclic pyranopterin phosphate + H2O = molybdopterin + 2 [molybdopterin-synthase sulfur-carrier protein]-C-terminal Gly-Gly + 2 H(+) [RHEA:26333]
Member: molybdopterin adenylyltransferase (EC 2.7.7.75). Genes: GBB84_09255 (A0A6L5E700)
  molybdopterin + ATP + H(+) = adenylyl-molybdopterin + diphosphate [RHEA:31331]
Member: molybdopterin molybdotransferase (EC 2.10.1.1). Genes: moeA (GBB84_00820, A0A6L5E4G3)
  adenylyl-molybdopterin + molybdate = Mo-molybdopterin + AMP + H(+) [RHEA:35047]
Member: GTP 3',8-cyclase (EC 4.1.99.22). Genes: moaA (GBB84_01075, A0A6L5E4L2)
  GTP + AH2 + S-adenosyl-L-methionine = (8S)-3',8-cyclo-7,8-dihydroguanosine 5'-triphosphate + 5'-deoxyadenosine + L-methionine + A + H(+) [RHEA:49576]
Member: cyclic pyranopterin monophosphate synthase (EC 4.6.1.17). Genes: moaC (GBB84_01065, A0A6L5E2G9)
  (8S)-3',8-cyclo-7,8-dihydroguanosine 5'-triphosphate = cyclic pyranopterin phosphate + diphosphate [RHEA:49580]
Other members. Genes: moaB (GBB84_01070, A0A6L5E1X8), moaD (GBB84_01060, A0A6L5E3J1)
